Threonine and Lysine Metabolism in Bifidobacterium magnum LMG 11591
Subsystem of EMBL GEMs Bifidobacterium magnum LMG 11591, a genome-scale metabolic model of Bifidobacterium magnum LMG 11591. It holds 11 reactions and 14 genes.
The model file names no subsystems; reactions are grouped by the subsystem or pathway that their identifiers have in BiGG, VMH, KEGG or MetaCyc, so a group may be only a fragment of its pathway.

1. Aspartate kinase, EC 2.7.2.4
   L-Aspartate + ATP <-> 4-Phospho-L-aspartate + ADP  (cytosol)
   Genes: WP_022860369.1 or WP_022860370.1

2. Aspartate-semialdehyde dehydrogenase, EC 1.2.1.11
   L-Aspartate 4-semialdehyde + NADP+ + Phosphate <-> 4-Phospho-L-aspartate + H+ + NADPH  (cytosol)
   Genes: WP_022860371.1

3. Homoserine dehydrogenase (NADPH), EC 1.1.1.3
   L-Homoserine + NADP+ <-> L-Aspartate 4-semialdehyde + H+ + NADPH  (cytosol)
   Genes: WP_022859812.1

4. Dihydrodipicolinate synthase
   L-Aspartate 4-semialdehyde + Pyruvate -> 2,3-Dihydrodipicolinate + H+ + 2 H2O  (cytosol)
   Genes: WP_022859036.1 or WP_022859868.1

5. Dihydrodipicolinate reductase (NADPH), EC 1.3.1.26
   2,3-Dihydrodipicolinate + H+ + NADPH -> NADP+ + 2,3,4,5-Tetrahydrodipicolinate  (cytosol)
   Genes: WP_022859090.1 or WP_022859867.1

6. Tetrahydrodipicolinate succinylase, EC 2.3.1.117
   H2O + Succinyl-CoA + 2,3,4,5-Tetrahydrodipicolinate -> CoA + N-Succinyl-2-L-amino-6-oxoheptanedioate  (cytosol)
   Genes: WP_022859605.1

7. Homoserine kinase, EC 2.7.1.39
   ATP + L-Homoserine -> ADP + H+ + O-Phospho-L-homoserine  (cytosol)
   Genes: WP_022859811.1

8. Threonine synthase, EC 4.2.3.1
   H2O + O-Phospho-L-homoserine -> Phosphate + L-Threonine  (cytosol)
   Genes: WP_022859363.1

9. Succinyl-diaminopimelate desuccinylase, EC 3.5.1.18
   H2O + N-Succinyl-LL-2,6-diaminoheptanedioate -> LL-2,6-Diaminoheptanedioate + Succinate  (cytosol)
   Genes: WP_081640906.1

10. Diaminopimelate epimerase, EC 5.1.1.7
   LL-2,6-Diaminoheptanedioate <-> Meso-2,6-Diaminoheptanedioate  (cytosol)
   Genes: WP_026501951.1

11. Diaminopimelate decarboxylase, EC 4.1.1.20
   Meso-2,6-Diaminoheptanedioate + H+ -> CO2 + L-Lysine  (cytosol)
   Genes: WP_051126630.1